Organism: Musa acuminata
Source: MapMan bin assignment (PLAZA 5.0)

Component Clp1 (1):
Ma09_g29350

Component Pcf11 (5):
Ma06_g20240 Ma02_g03020 Ma05_g00690 Ma03_g23950 Ma11_g24450

MapMan bin: RNA processing > RNA 3'-end processing > mRNA polyadenylation > Cleavage Factor II (CF-IIm) complex
Identifier: 16.3.1.5
Parent bin: RNA processing > RNA 3'-end processing > mRNA polyadenylation
Child terms with annotated genes: RNA processing > RNA 3'-end processing > mRNA polyadenylation > Cleavage Factor II (CF-IIm) complex > component Clp1 (1); RNA processing > RNA 3'-end processing > mRNA polyadenylation > Cleavage Factor II (CF-IIm) complex > component Pcf11 (5)
